Homologous recombination - Pseudomonas triclosanedens
KEGG pathway ptrl03440
Organism: Pseudomonas triclosanedens (Prokaryotes > Bacteria > other Gammaproteobacteria > Pseudomonas)
Projected from a reference pathway through KEGG orthologs, so not all of it need apply to this organism.
Only part of this genome's gene assignments is listed here.
Class: Genetic Information Processing > Replication and repair

Genes:
- pnp (OU419_24185): polyribonucleotide nucleotidyltransferase [K00962; EC 2.7.7.8]
- ruvC (OU419_08455): crossover junction endodeoxyribonuclease RuvC [K01159; EC 3.1.21.10]
- dnaB (OU419_25545): replicative DNA helicase [K02314; EC 5.6.2.3]
- dnaG (OU419_02820): DNA primase [K02316; EC 2.7.7.101]
- polA (OU419_00960): DNA polymerase I [K02335; EC 2.7.7.7]
- dnaE (OU419_21270): DNA polymerase III subunit alpha [K02337; EC 2.7.7.7]
- dnaN (OU419_00010): DNA polymerase III subunit beta [K02338; EC 2.7.7.7]
- OU419_22195: DNA polymerase III subunit chi [K02339; EC 2.7.7.7]
- holA (OU419_03860): DNA polymerase III subunit delta [K02340; EC 2.7.7.7]
- OU419_19390: DNA polymerase III subunit delta' [K02341; EC 2.7.7.7]
- OU419_09040: 3'-5' exonuclease [K02342; EC 2.7.7.7]
- dnaQ (OU419_12110): DNA polymerase III subunit epsilon [K02342; EC 2.7.7.7]
- dnaX (OU419_18500): DNA polymerase III subunit gamma\/tau [K02343; EC 2.7.7.7]
- ssb (OU419_03485): single-stranded DNA-binding protein [K03111]
- OU419_06455: single-stranded DNA-binding protein [K03111]
- OU419_16305: single-stranded DNA-binding protein [K03111]
- OU419_06460: DNA topoisomerase III [K03169; EC 5.6.2.1]
- OU419_16310: DNA topoisomerase III [K03169; EC 5.6.2.1]
- OU419_22285: AAA family ATPase [K03546]
- sbcD (OU419_22290): DNA repair protein SbcD/Mre11 [K03547]
- ruvB (OU419_08465): Holliday junction branch migration DNA helicase RuvB [K03551; EC 5.6.2.4]
- recA (OU419_21160): recombination protein RecA [K03553]
- recX (OU419_21155): regulatory protein [K03565]
- recD (OU419_06195): exodeoxyribonuclease V subunit alpha [K03581; EC 3.1.11.5]
- recB (OU419_06190): exodeoxyribonuclease V subunit beta [K03582; EC 3.1.11.5]
- recC (OU419_06185): exodeoxyribonuclease V subunit gamma [K03583; EC 3.1.11.5]
- recO (OU419_07165): DNA repair protein RecO (recombination protein O) [K03584]
- recF (OU419_00015): DNA replication and repair protein RecF [K03629]
- recN (OU419_24310): DNA repair protein RecN (Recombination protein N) [K03631]
- recQ (OU419_09200): DNA helicase RecQ [K03654; EC 5.6.2.4]
- OU419_10715: RecQ family ATP-dependent DNA helicase [K03654; EC 5.6.2.4]
- OU419_26960: RecQ family ATP-dependent DNA helicase [K03654; EC 5.6.2.4]
- recG (OU419_27840): ATP-dependent DNA helicase RecG [K03655; EC 5.6.2.4]
- OU419_00570: UvrD-helicase domain-containing protein [K03657; EC 5.6.2.4]
- OU419_16240: ATP-dependent helicase [K03657; EC 5.6.2.4]
- uvrD (OU419_28280): DNA helicase II [K03657; EC 5.6.2.4]
- OU419_02485: primosomal protein N' [K04066; EC 5.6.2.4]
- recR (OU419_18490): recombination protein RecR [K06187]
- recJ (OU419_21775): single-stranded-DNA-specific exonuclease [K07462; EC 3.1.-.-]
